Carbohydrate-active enzymes of one genome, by CAZy family (locus or protein name [GenBank protein]).
Glycoside Hydrolases (GH) in 76 proteins; GlycosylTransferases (GT) in 194 proteins; Polysaccharide Lyases (PL) in 2 proteins; Carbohydrate Esterases (CE) in 3 proteins; Auxiliary Activitys (AA) in 1 proteins; Carbohydrate-Binding Modules (CBM) in 38 proteins

GH1
  BLUSV1EN2_LOCUS13899 (fragment) [CAQ5392091.1]
  BLUSV1EN2_LOCUS3161 [CAQ5381218.1]
GH1+GH1
  BLUSV1EN2_LOCUS6093 [CAQ5384508.1]
  BLUSV1EN2_LOCUS13919 [CAQ5392127.1]
GH2
  BLUSV1EN2_LOCUS14065 [CAQ5392425.1]
  BLUSV1EN2_LOCUS7382 [CAQ5385574.1]
GH3
  BLUSV1EN2_LOCUS9250 [CAQ5387254.1]
GH13
  BLUSV1EN2_LOCUS10643 [CAQ5388545.1]
  BLUSV1EN2_LOCUS12359 (fragment) [CAQ5390399.1]
  BLUSV1EN2_LOCUS17080 [CAQ5394995.1]
  BLUSV1EN2_LOCUS17081 [CAQ5394996.1]
GH13+GH133
  BLUSV1EN2_LOCUS17091 [CAQ5395016.1]
GH18
  BLUSV1EN2_LOCUS9553 [CAQ5387585.1]
  BLUSV1EN2_LOCUS16890 [CAQ5395085.1]
GH18+CBM14
  BLUSV1EN2_LOCUS9412 [CAQ5387586.1]
GH20
  BLUSV1EN2_LOCUS4765 [CAQ5382972.1]
  BLUSV1EN2_LOCUS7168 [CAQ5385119.1]
  BLUSV1EN2_LOCUS2833 [CAQ5380961.1]
GH22
  BLUSV1EN2_LOCUS9501 [CAQ5387466.1]
GH23
  BLUSV1EN2_LOCUS6814 [CAQ5384740.1]
GH27
  BLUSV1EN2_LOCUS3478 [CAQ5381511.1]
  BLUSV1EN2_LOCUS13046 [CAQ5391379.1]
GH29
  BLUSV1EN2_LOCUS9884 [CAQ5388283.1]
  BLUSV1EN2_LOCUS9293 [CAQ5387337.1]
GH30
  BLUSV1EN2_LOCUS11690 [CAQ5389894.1]
  BLUSV1EN2_LOCUS11689 [CAQ5389893.1]
  BLUSV1EN2_LOCUS11688 [CAQ5389892.1]
GH31
  BLUSV1EN2_LOCUS12266 [CAQ5390388.1]
  BLUSV1EN2_LOCUS15204 [CAQ5392881.1]
  BLUSV1EN2_LOCUS12869 [CAQ5391037.1]
  BLUSV1EN2_LOCUS7263 [CAQ5385328.1]
  BLUSV1EN2_LOCUS4823 [CAQ5383087.1]
  BLUSV1EN2_LOCUS14874 [CAQ5393204.1]
GH31+GH31
  BLUSV1EN2_LOCUS1733 [CAQ5379621.1]
GH33
  BLUSV1EN2_LOCUS1692 [CAQ5380004.1]
  BLUSV1EN2_LOCUS6367 (fragment) [CAQ5383915.1]
  BLUSV1EN2_LOCUS11940 [CAQ5389975.1]
  BLUSV1EN2_LOCUS1663 [CAQ5379949.1]
GH35
  BLUSV1EN2_LOCUS8676 (fragment) [CAQ5386730.1]
  BLUSV1EN2_LOCUS15979 [CAQ5393850.1]
  BLUSV1EN2_LOCUS219 [CAQ5378556.1]
  BLUSV1EN2_LOCUS8677 [CAQ5386733.1]
GH38
  BLUSV1EN2_LOCUS14269 [CAQ5392042.1]
  BLUSV1EN2_LOCUS3186 [CAQ5381268.1]
  BLUSV1EN2_LOCUS11433 [CAQ5389567.1]
  BLUSV1EN2_LOCUS2814 [CAQ5380920.1]
GH47
  BLUSV1EN2_LOCUS9185 [CAQ5387359.1]
  BLUSV1EN2_LOCUS17205 [CAQ5395244.1]
  BLUSV1EN2_LOCUS2597 [CAQ5380852.1]
  BLUSV1EN2_LOCUS5435 [CAQ5383490.1]
  BLUSV1EN2_LOCUS6514 [CAQ5384192.1]
  BLUSV1EN2_LOCUS10457 [CAQ5388164.1]
  BLUSV1EN2_LOCUS8012 [CAQ5386260.1]
  BLUSV1EN2_LOCUS15898 (fragment) [CAQ5394276.1]
GH56
  BLUSV1EN2_LOCUS13345 [CAQ5391073.1]
  BLUSV1EN2_LOCUS2696 [CAQ5380676.1]
  BLUSV1EN2_LOCUS2425 [CAQ5380568.1]
  BLUSV1EN2_LOCUS2426 [CAQ5380569.1]
  BLUSV1EN2_LOCUS13346 [CAQ5391074.1]
GH59
  BLUSV1EN2_LOCUS15458 [CAQ5393413.1]
GH63
  BLUSV1EN2_LOCUS14208 [CAQ5391920.1]
GH65
  BLUSV1EN2_LOCUS15211 [CAQ5392894.1]
GH79
  BLUSV1EN2_LOCUS16590 [CAQ5394484.1]
  BLUSV1EN2_LOCUS14112 [CAQ5392517.1]
GH84
  BLUSV1EN2_LOCUS16573 [CAQ5394454.1]
  BLUSV1EN2_LOCUS14216 [CAQ5391933.1]
GH85
  BLUSV1EN2_LOCUS7267 [CAQ5385336.1]
GH89
  BLUSV1EN2_LOCUS8786 [CAQ5386971.1]
GH99
  BLUSV1EN2_LOCUS9781 [CAQ5388069.1]
GHnc
  BLUSV1EN2_LOCUS2012 [CAQ5380170.1]
  BLUSV1EN2_LOCUS6878 [CAQ5384878.1]
  BLUSV1EN2_LOCUS14810 [CAQ5393079.1]
GHnc+GH1+GH1+GH1
  BLUSV1EN2_LOCUS15616 [CAQ5393727.1]
GT1
  BLUSV1EN2_LOCUS14428 [CAQ5392353.1]
  BLUSV1EN2_LOCUS3320 [CAQ5381535.1]
  BLUSV1EN2_LOCUS16645 [CAQ5394599.1]
  BLUSV1EN2_LOCUS16164 (fragment) [CAQ5394227.1]
  BLUSV1EN2_LOCUS16163 (fragment) [CAQ5394226.1]
  BLUSV1EN2_LOCUS16161 [CAQ5394224.1]
  BLUSV1EN2_LOCUS16166 (fragment) [CAQ5394229.1]
  BLUSV1EN2_LOCUS16165 [CAQ5394228.1]
  BLUSV1EN2_LOCUS16857 [CAQ5395027.1]
  BLUSV1EN2_LOCUS14429 (fragment) [CAQ5392354.1]
  BLUSV1EN2_LOCUS16169 [CAQ5394232.1]
  BLUSV1EN2_LOCUS16162 (fragment) [CAQ5394225.1]
  BLUSV1EN2_LOCUS14547 [CAQ5392602.1]
  BLUSV1EN2_LOCUS16167 (fragment) [CAQ5394230.1]
  BLUSV1EN2_LOCUS16168 (fragment) [CAQ5394231.1]
GT2
  BLUSV1EN2_LOCUS6695 [CAQ5384520.1]
  BLUSV1EN2_LOCUS5304 [CAQ5383214.1]
  BLUSV1EN2_LOCUS2149 [CAQ5380431.1]
  BLUSV1EN2_LOCUS1347 [CAQ5379346.1]
  BLUSV1EN2_LOCUS6999 [CAQ5385111.1]
GT3
  BLUSV1EN2_LOCUS7629 [CAQ5385740.1]
  BLUSV1EN2_LOCUS13191 [CAQ5391678.1]
GT4
  BLUSV1EN2_LOCUS6869 [CAQ5384858.1]
  BLUSV1EN2_LOCUS410 [CAQ5378941.1]
  BLUSV1EN2_LOCUS6707 [CAQ5384543.1]
  BLUSV1EN2_LOCUS5636 [CAQ5383897.1]
GT6
  BLUSV1EN2_LOCUS7931 [CAQ5386076.1]
  BLUSV1EN2_LOCUS8988 [CAQ5387016.1]
GT7
  BLUSV1EN2_LOCUS13222 [CAQ5391758.1]
  BLUSV1EN2_LOCUS3667 [CAQ5381941.1]
  BLUSV1EN2_LOCUS11808 [CAQ5389839.1]
  BLUSV1EN2_LOCUS6488 [CAQ5384147.1]
  BLUSV1EN2_LOCUS5297 [CAQ5383201.1]
  BLUSV1EN2_LOCUS16915 [CAQ5395132.1]
  BLUSV1EN2_LOCUS15210 [CAQ5392890.1]
  BLUSV1EN2_LOCUS1206 [CAQ5379069.1]
  BLUSV1EN2_LOCUS14434 [CAQ5392360.1]
  BLUSV1EN2_LOCUS16375 [CAQ5394658.1]
  BLUSV1EN2_LOCUS5932 [CAQ5384146.1]
GT8
  BLUSV1EN2_LOCUS1470 [CAQ5379557.1]
  BLUSV1EN2_LOCUS13369 [CAQ5391125.1]
  BLUSV1EN2_LOCUS6785 [CAQ5384691.1]
  BLUSV1EN2_LOCUS1822 [CAQ5379783.1]
  BLUSV1EN2_LOCUS2433 [CAQ5380580.1]
  BLUSV1EN2_LOCUS13120 [CAQ5391525.1]
  BLUSV1EN2_LOCUS2586 [CAQ5380836.1]
GT8+GT49
  BLUSV1EN2_LOCUS15328 [CAQ5393159.1]
  BLUSV1EN2_LOCUS13103 [CAQ5391492.1]
GT10
  BLUSV1EN2_LOCUS9782 [CAQ5388070.1]
  BLUSV1EN2_LOCUS8170 [CAQ5386252.1]
  BLUSV1EN2_LOCUS16355 [CAQ5394623.1]
  BLUSV1EN2_LOCUS6042 [CAQ5384393.1]
GT12
  BLUSV1EN2_LOCUS12127 [CAQ5390133.1]
GT13
  BLUSV1EN2_LOCUS17165 [CAQ5395169.1]
  BLUSV1EN2_LOCUS11882 [CAQ5389992.1]
GT14
  BLUSV1EN2_LOCUS5096 [CAQ5383168.1]
  BLUSV1EN2_LOCUS2948 [CAQ5381203.1]
  BLUSV1EN2_LOCUS7049 [CAQ5385202.1]
GT16
  BLUSV1EN2_LOCUS15580 [CAQ5393663.1]
GT17
  BLUSV1EN2_LOCUS13515 [CAQ5391419.1]
GT18
  BLUSV1EN2_LOCUS15928 [CAQ5393736.1]
  BLUSV1EN2_LOCUS7173 [CAQ5385131.1]
GT22
  BLUSV1EN2_LOCUS8536 [CAQ5386676.1]
  BLUSV1EN2_LOCUS13331 [CAQ5391050.1]
  BLUSV1EN2_LOCUS2930 [CAQ5381162.1]
  BLUSV1EN2_LOCUS1575 (fragment) [CAQ5379791.1]
GT23
  BLUSV1EN2_LOCUS15313 [CAQ5393129.1]
GT24
  BLUSV1EN2_LOCUS1881 [CAQ5379914.1]
  BLUSV1EN2_LOCUS6767 [CAQ5384653.1]
GT25
  BLUSV1EN2_LOCUS11562 [CAQ5389636.1]
  BLUSV1EN2_LOCUS17204 [CAQ5395241.1]
  BLUSV1EN2_LOCUS7964 [CAQ5386156.1]
GT27
  BLUSV1EN2_LOCUS15904 [CAQ5393685.1]
GT27+CBM13
  BLUSV1EN2_LOCUS15907 [CAQ5393689.1]
  BLUSV1EN2_LOCUS3635 [CAQ5381874.1]
  BLUSV1EN2_LOCUS399 [CAQ5378919.1]
  BLUSV1EN2_LOCUS12021 [CAQ5390119.1]
  BLUSV1EN2_LOCUS14376 [CAQ5392262.1]
  BLUSV1EN2_LOCUS179 [CAQ5378467.1]
  BLUSV1EN2_LOCUS14375 [CAQ5392261.1]
  BLUSV1EN2_LOCUS9937 [CAQ5388385.1]
  BLUSV1EN2_LOCUS10084 [CAQ5388660.1]
  BLUSV1EN2_LOCUS55 [CAQ5378206.1]
  BLUSV1EN2_LOCUS5561 [CAQ5383750.1]
  BLUSV1EN2_LOCUS1110 [CAQ5378894.1]
  BLUSV1EN2_LOCUS16003 [CAQ5393891.1]
  BLUSV1EN2_LOCUS15377 [CAQ5393251.1]
GT27+CBMnc
  BLUSV1EN2_LOCUS7427 [CAQ5385664.1]
  BLUSV1EN2_LOCUS14608 [CAQ5392721.1]
GT29
  BLUSV1EN2_LOCUS7012 [CAQ5385137.1]
  BLUSV1EN2_LOCUS16911 [CAQ5395127.1]
  BLUSV1EN2_LOCUS17137 [CAQ5395108.1]
  BLUSV1EN2_LOCUS17136 [CAQ5395107.1]
  BLUSV1EN2_LOCUS13847 [CAQ5391981.1]
  BLUSV1EN2_LOCUS6831 [CAQ5384780.1]
  BLUSV1EN2_LOCUS2273 [CAQ5380249.1]
  BLUSV1EN2_LOCUS8123 [CAQ5386164.1]
  BLUSV1EN2_LOCUS105 [CAQ5378313.1]
  BLUSV1EN2_LOCUS8594 [CAQ5386776.1]
  BLUSV1EN2_LOCUS8124 [CAQ5386165.1]
  BLUSV1EN2_LOCUS13152 [CAQ5391590.1]
  BLUSV1EN2_LOCUS1369 [CAQ5379384.1]
  BLUSV1EN2_LOCUS3066 [CAQ5381050.1]
  BLUSV1EN2_LOCUS6462 [CAQ5384098.1]
  BLUSV1EN2_LOCUS7013 [CAQ5385138.1]
  BLUSV1EN2_LOCUS1874 [CAQ5379896.1]
GT31
  BLUSV1EN2_LOCUS9924 [CAQ5388356.1]
  BLUSV1EN2_LOCUS5048 [CAQ5383075.1]
  BLUSV1EN2_LOCUS16829 [CAQ5394966.1]
  BLUSV1EN2_LOCUS2038 [CAQ5380220.1]
  BLUSV1EN2_LOCUS13085 [CAQ5391463.1]
  BLUSV1EN2_LOCUS3433 [CAQ5381421.1]
  BLUSV1EN2_LOCUS12030 [CAQ5390135.1]
  BLUSV1EN2_LOCUS15701 [CAQ5393896.1]
  BLUSV1EN2_LOCUS8040 [CAQ5386027.1]
  BLUSV1EN2_LOCUS11452 [CAQ5389596.1]
  BLUSV1EN2_LOCUS142 [CAQ5378377.1]
  BLUSV1EN2_LOCUS6930 [CAQ5384981.1]
  BLUSV1EN2_LOCUS1792 [CAQ5379729.1]
  BLUSV1EN2_LOCUS11981 [CAQ5390045.1]
  BLUSV1EN2_LOCUS8274 [CAQ5386383.1]
  BLUSV1EN2_LOCUS1496 [CAQ5379615.1]
  BLUSV1EN2_LOCUS7286 [CAQ5385371.1]
  BLUSV1EN2_LOCUS10121 [CAQ5388734.1]
  BLUSV1EN2_LOCUS6089 [CAQ5384501.1]
  BLUSV1EN2_LOCUS5788 [CAQ5383840.1]
GT31+GT7
  BLUSV1EN2_LOCUS2872 [CAQ5381030.1]
  BLUSV1EN2_LOCUS15985 [CAQ5393863.1]
  BLUSV1EN2_LOCUS696 [CAQ5378089.1]
GT32
  BLUSV1EN2_LOCUS13194 [CAQ5391683.1]
  BLUSV1EN2_LOCUS13193 [CAQ5391682.1]
  BLUSV1EN2_LOCUS1911 [CAQ5379978.1]
GT33
  BLUSV1EN2_LOCUS4900 [CAQ5382811.1]
GT35
  BLUSV1EN2_LOCUS10149 [CAQ5388782.1]
  BLUSV1EN2_LOCUS12256 [CAQ5390372.1]
  BLUSV1EN2_LOCUS15094 [CAQ5393646.1]
GT39
  BLUSV1EN2_LOCUS15444 [CAQ5393390.1]
  BLUSV1EN2_LOCUS8083 [CAQ5386098.1]
GT41
  BLUSV1EN2_LOCUS3297 [CAQ5381491.1]
GT43
  BLUSV1EN2_LOCUS8572 [CAQ5386732.1]
  BLUSV1EN2_LOCUS8570 [CAQ5386729.1]
  BLUSV1EN2_LOCUS5931 [CAQ5384145.1]
  BLUSV1EN2_LOCUS12267 [CAQ5390389.1]
  BLUSV1EN2_LOCUS10362 [CAQ5387992.1]
GT47
  BLUSV1EN2_LOCUS1339 [CAQ5379332.1]
GT47+GT64
  BLUSV1EN2_LOCUS9188 [CAQ5387366.1]
  BLUSV1EN2_LOCUS1338 (fragment) [CAQ5379331.1]
  BLUSV1EN2_LOCUS14834 [CAQ5393122.1]
  BLUSV1EN2_LOCUS9632 [CAQ5387767.1]
GT49
  BLUSV1EN2_LOCUS12231 (fragment) [CAQ5390324.1]
GT50
  BLUSV1EN2_LOCUS10540 [CAQ5388340.1]
GT54+CBM94
  BLUSV1EN2_LOCUS3836 [CAQ5381833.1]
  BLUSV1EN2_LOCUS14122 [CAQ5392541.1]
  BLUSV1EN2_LOCUS6811 [CAQ5384735.1]
  BLUSV1EN2_LOCUS13425 [CAQ5391238.1]
  BLUSV1EN2_LOCUS9338 [CAQ5387441.1]
GT57
  BLUSV1EN2_LOCUS6595 [CAQ5384335.1]
  BLUSV1EN2_LOCUS17042 [CAQ5394913.1]
GT58
  BLUSV1EN2_LOCUS1533 [CAQ5379696.1]
GT59
  BLUSV1EN2_LOCUS13326 [CAQ5391039.1]
GT61
  BLUSV1EN2_LOCUS202 [CAQ5378521.1]
  BLUSV1EN2_LOCUS2761 [CAQ5380820.1]
GT64
  BLUSV1EN2_LOCUS16847 [CAQ5395004.1]
GT65
  BLUSV1EN2_LOCUS5199 [CAQ5383367.1]
GT66
  BLUSV1EN2_LOCUS8695 [CAQ5386768.1]
  BLUSV1EN2_LOCUS196 [CAQ5378506.1]
GT68
  BLUSV1EN2_LOCUS15885 [CAQ5394251.1]
GT76
  BLUSV1EN2_LOCUS9201 [CAQ5387384.1]
GT90
  BLUSV1EN2_LOCUS6398 [CAQ5383980.1]
GT92
  BLUSV1EN2_LOCUS8013 [CAQ5385977.1]
GT98
  BLUSV1EN2_LOCUS565 [CAQ5379256.1]
  BLUSV1EN2_LOCUS960 [CAQ5378594.1]
  BLUSV1EN2_LOCUS2225 [CAQ5380147.1]
GT105
  BLUSV1EN2_LOCUS6775 [CAQ5384671.1]
  BLUSV1EN2_LOCUS12972 [CAQ5391242.1]
  BLUSV1EN2_LOCUS13574 [CAQ5391552.1]
  BLUSV1EN2_LOCUS12967 [CAQ5391231.1]
GT110
  BLUSV1EN2_LOCUS12924 [CAQ5391154.1]
GT117
  BLUSV1EN2_LOCUS15555 [CAQ5393601.1]
GTnc
  BLUSV1EN2_LOCUS6779 [CAQ5384678.1]
  BLUSV1EN2_LOCUS1580 [CAQ5379800.1]
  BLUSV1EN2_LOCUS12683 [CAQ5390808.1]
  BLUSV1EN2_LOCUS15606 [CAQ5393711.1]
  BLUSV1EN2_LOCUS6649 [CAQ5384435.1]
  BLUSV1EN2_LOCUS8458 [CAQ5386483.1]
PLnc
  BLUSV1EN2_LOCUS9813 [CAQ5388144.1]
  BLUSV1EN2_LOCUS428 [CAQ5378978.1]
CE9
  BLUSV1EN2_LOCUS4885 [CAQ5382790.1]
CE20
  BLUSV1EN2_LOCUS8586 (fragment) [CAQ5386759.1]
CEnc
  BLUSV1EN2_LOCUS7283 [CAQ5385365.1]
AA3
  BLUSV1EN2_LOCUS2702 [CAQ5380690.1]
CBM20
  BLUSV1EN2_LOCUS10533 [CAQ5388321.1]
  BLUSV1EN2_LOCUS10728 [CAQ5388728.1]
  BLUSV1EN2_LOCUS14563 [CAQ5392635.1]
CBM21
  BLUSV1EN2_LOCUS14019 [CAQ5392333.1]
  BLUSV1EN2_LOCUS16311 [CAQ5394531.1]
  BLUSV1EN2_LOCUS5325 [CAQ5383261.1]
  BLUSV1EN2_LOCUS1056 [CAQ5378789.1]
  BLUSV1EN2_LOCUS11220 [CAQ5389209.1]
  BLUSV1EN2_LOCUS12901 [CAQ5391106.1]
  BLUSV1EN2_LOCUS2103 [CAQ5380344.1]
CBM48
  BLUSV1EN2_LOCUS17231 [CAQ5395286.1]
  BLUSV1EN2_LOCUS5707 [CAQ5383681.1]
CBM48+GH13
  BLUSV1EN2_LOCUS5864 [CAQ5383995.1]
CBM50
  BLUSV1EN2_LOCUS11796 [CAQ5389811.1]
  BLUSV1EN2_LOCUS3116 [CAQ5381144.1]
CBM57
  BLUSV1EN2_LOCUS5698 [CAQ5383662.1]

This is Luscinia svecica.